Mureine biosynthesis in Wigglesworthia glossinidia endosymbiont of Glossina morsitans

Genome GCF_000247565.1 (Gammaproteobacteria); 11 of 11 orthologous groups present.

- MurA, UDP-N-acetylglucosamine enolpyruvyl transferase (COG0766; EC 2.5.1.7): WIGMOR_RS02205 (WP_014354208.1, 418 aa)
- MurB, UDP-N-acetylmuramate dehydrogenase (COG0812; 1.3.1.98): WIGMOR_RS01220 (WP_041944107.1, 338 aa)
- MurC, UDP-N-acetylmuramate-alanine ligase (COG0773; EC 6.3.2.8): WIGMOR_RS02915 (WP_014354333.1, 476 aa)
- MurD, UDP-N-acetylmuramoylalanine-D-glutamate ligase (COG0771; EC 6.3.2.9): WIGMOR_RS02900 (WP_014354330.1, 438 aa)
- MurE, UDP-N-acetylmuramyl tripeptide synthase (COG0769; EC 6.3.2.13): WIGMOR_RS02885 (WP_014354327.1, 498 aa)
- MurF, UDP-N-acetylmuramyl pentapeptide synthase (COG0770; EC 6.3.2.10): WIGMOR_RS02890 (WP_014354328.1, 461 aa)
- Rfe, UDP-N-acetylmuramyl pentapeptide phosphotransferase/UDP-N-acetylglucosamine-1-phosphate transferase (COG0472; EC 2.7.8.13): WIGMOR_RS02895 (WP_014354329.1, 360 aa)
- MurG, UDP-N-acetylglucosamine:LPS N-acetylglucosamine transferase (COG0707; EC 2.4.1.227): WIGMOR_RS02910 (WP_014354332.1, 358 aa)
- MurI, Glutamate racemase (COG0796; EC 5.1.1.3): WIGMOR_RS03280 (WP_014354400.1, 277 aa)
- DdlA, D-alanine-D-alanine ligase (COG1181; EC 6.3.2.4): WIGMOR_RS02860 (WP_014354322.1, 365 aa)
- Alr, Alanine racemase (COG0787; EC 5.1.1.1): WIGMOR_RS01955 (WP_014354161.1, 359 aa)
